CTP biosynthesis via salvage pathway in Plesiocystis pacifica SIR-1

Class: Pyrimidine metabolism. Proteins placed by automatic annotation (unreviewed entries).

Sub-pathway: CTP from cytidine
Step 1 of 3: uridine/cytidine kinase (EC 2.7.1.48). Genes: PPSIR1_12223 (A6G5X4)
  uridine + ATP = UMP + ADP + H(+) [RHEA:16825]
  cytidine + ATP = CMP + ADP + H(+) [RHEA:24674]
